A KEGG organism pathway
Organism: Mustela putorius furo (domestic ferret) (Eukaryotes > Animals > Mammals > Carnivora)
Projected from a reference pathway through KEGG orthologs, so not all of it need apply to this organism.

[Interactions and regulation (reference wiring, genes placed by orthology)]
* Key: -> activation, -| inhibition, => induced expression, =| repressed expression, --- binding, -+- dissociation, ..> indirect effect, -/- lost interaction, ... state change.
* TGFB1/TGFB2/TGFB3 -> TGFBR1/TGFBR2
* TGFBR1/TGFBR2 -> SMAD2/SMAD3
* SMAD2/SMAD3 => CDKN2B
* CDKN2B -| the complex of CDK4/CDK6 + CCND1/CCND2/CCND3
* the complex of CDK4/CDK6 + CCND1/CCND2/CCND3 -| RB1/RBL1/RBL2 (phosphorylation)
* RB1/RBL1/RBL2 -| E2F1 group (E2F1, E2F2, E2F3, E2F5, E2F4)
* E2F1 group => MYBL2; FOXM1
* MYBL2 --- LIN9 group (LIN9, LIN37, LIN52, LIN54, RBBP4, 101692695 [RBBP4])
* FOXM1 --- LIN9 group
* CDK4/CDK6 --- CCND1/CCND2/CCND3
* PIK3CD group (PIK3CD, PIK3CB, PIK3CA, PIK3R2, PIK3R3, PIK3R1) -| FOXO1/FOXO3 (indirect effect)
* FOXO1/FOXO3 --- SMAD2/SMAD3
* 101689041 [MHC1] group (101689041 [MHC1], 101690568 [MHC1], 101693321 [MHC1], 101693860 [MHC1], 106004724 [MHC1]) => CDKN1A (indirect effect)
* CDKN1A -| the complex of CDK2 + CCNE1/CCNE2
* the complex of CDK2 + CCNE1/CCNE2 -| RB1/RBL1/RBL2 (phosphorylation)
* SIRT1 -| FOXO3
* FOXO3 => CDKN1A
* CDKN1A -| the complex of CDK2 + CCNA2/CCNA1; the complex of CDK2 + CCNE1/CCNE2; the complex of CDK4/CDK6 + CCND1/CCND2/CCND3
* the complex of CDK4/CDK6 + CCND1/CCND2/CCND3 -| RB1/RBL1/RBL2 (phosphorylation)
* the complex of CDK2 + CCNE1/CCNE2 -| RB1/RBL1/RBL2 (phosphorylation)
* the complex of CDK2 + CCNA2/CCNA1 -> MYBL2 (phosphorylation)
* PTEN -| Phosphatidylinositol-3,4,5-trisphosphate
* Phosphatidylinositol-3,4,5-trisphosphate -> AKT1/AKT3/AKT2
* AKT1/AKT3/AKT2 -| FOXO3; TSC1/TSC2 (phosphorylation)
* TSC1/TSC2 -| RHEB
* RHEB -> MTOR
* MTOR -> TP53 (indirect effect)
* TP53 => CDKN1A
* the complex of SMAD2/SMAD3 + FOXO1/FOXO3 => CDKN1A
* CDK2 --- CCNE1/CCNE2
* KRAS group (KRAS, NRAS, RRAS, RRAS2, MRAS, HRAS) -> PIK3CD group; RASSF5; RAF1; CDKN2A
* KRAS group -> Hydroxyl radical/Hydrogen peroxide
* PIK3CD group -> Phosphatidylinositol-3,4,5-trisphosphate
* RASSF5 -> HIPK3 group (HIPK3, HIPK1, HIPK2, HIPK4); PPP1CC/PPP1CB/PPP1CA
* HIPK3 group -> TP53 (phosphorylation)
* PPP1CC/PPP1CB/PPP1CA -> RB1/RBL1/RBL2 (dephosphorylation)
* RAF1 -> MAP2K1/MAP2K2 (phosphorylation)
* MAP2K1/MAP2K2 -> MAPK1/MAPK3 (phosphorylation)
* MAPK1/MAPK3 -> ETS1; MAPK14 group (MAPK14, MAPK13, MAPK12, MAPK11) (phosphorylation)
* ETS1 => CDKN2A
* CDKN2A -| the complex of CDK4/CDK6 + CCND1/CCND2/CCND3
* MAPK14 group -> TP53; CDKN2A (phosphorylation)
* TP53 -> GADD45G/GADD45B/GADD45A
* GADD45G/GADD45B/GADD45A -| the complex of CDK1 + CCNB1 group (CCNB1, CCNB2, CCNB3, 101691234 [CCNB1])
* CDKN2A -| MDM2
* MDM2 -| TP53
* Hydroxyl radical/Hydrogen peroxide -> MAP2K3/MAP2K6
* MAP2K3/MAP2K6 -> MAPK14 group (phosphorylation)
* MYC -> CDKN2A
* the complex of RASSF5 + FBXW11/BTRC -| MDM2
* the complex of MRE11 + RAD50 + NBN --- RAD50
* the complex of MRE11 + RAD50 + NBN -> ATM (phosphorylation)
* ATM -| SQSTM1
* ATM -> CHEK2 (phosphorylation)
* CHEK2 -> TP53 (phosphorylation)
* SQSTM1 -| GATA4
* GATA4 => TRAF3IP2; IL1A
* IL1A -> NFKB1/RELA (indirect effect)
* TRAF3IP2 -> NFKB1/RELA (indirect effect)
* the complex of RAD9A/RAD9B + RAD1 + HUS1 --- RAD1
* the complex of RAD9A/RAD9B + RAD1 + HUS1 -> ATR (phosphorylation)
* ATR -> CHEK1 (phosphorylation)
* ATR -| SQSTM1
* CHEK1 -> TP53 (phosphorylation)
* CHEK1 -| CDC25A (phosphorylation)
* CDC25A -> the complex of CDK1 + CCNB1 group; the complex of CDK2 + CCNE1/CCNE2; the complex of CDK4/CDK6 + CCND1/CCND2/CCND3
* the complex of CDK2 + CCNE1/CCNE2 -| RB1/RBL1/RBL2 (phosphorylation)
* the complex of CDK4/CDK6 + CCND1/CCND2/CCND3 -| RB1/RBL1/RBL2 (phosphorylation)
* SIRT1 -| TP53
* CDK2 --- CCNA2/CCNA1
* CDK1 --- CCNB1 group
* Sirolimus -| MTOR
* MTOR -| EIF4EBP1 (phosphorylation)
* MAPKAPK2 -| ZFP36L1/ZFP36L2 (phosphorylation)
* Calcium cation -> CALM3 group (CALM3, CALML4, CALM2, CALML6, CALM1, 101681170 [CALM], 101681446 [CALM]); CAPN1/CAPN2
* CAPN1/CAPN2 -> IL1A
* CALM3 group -> PPP3CC group (PPP3CC, PPP3CB, PPP3CA, PPP3R2, PPP3R1)
* PPP3CC group -> NFATC1 group (NFATC1, NFATC2, NFATC3, NFATC4) (dephosphorylation)
* SLC25A6 group (SLC25A6, SLC25A5, SLC25A31, SLC25A4) --- the complex of SLC25A6 group + VDAC1/VDAC2/VDAC3 + PPID

[Genes]
* CACNA1D (101669870): voltage-dependent L-type calcium channel subunit alpha-1D isoform X1 [K04851]
* RRAS (101669888): ras-related protein R-Ras [K07829]
* RAD9A (101669933): cell cycle checkpoint control protein RAD9A isoform X1 [K10994; EC 3.1.11.2]
* PTEN (101670064): phosphatidylinositol 3,4,5-trisphosphate 3-phosphatase and dual-specificity protein phosphatase PTEN [K01110; EC 3.1.3.16, 3.1.3.48, 3.1.3.67]
* TGFB1 (101670127): transforming growth factor beta-1 isoform X1 [K13375]
* PPP1CC (101670225): serine/threonine-protein phosphatase PP1-gamma catalytic subunit [K06269; EC 3.1.3.16]
* CCNB2 (101670335): G2/mitotic-specific cyclin-B2 [K21770]
* RBL2 (101670573): retinoblastoma-like protein 2 isoform X1 [K16332]
* MAP2K6 (101670597): dual specificity mitogen-activated protein kinase kinase 6 isoform X1 [K04433; EC 2.7.12.2]
* ATR (101670820): serine/threonine-protein kinase ATR isoform X1 [K06640; EC 2.7.11.1]
* CCND1 (101670844): G1/S-specific cyclin-D1 [K04503]
* FBXW11 (101671054): F-box/WD repeat-containing protein 11 isoform X1 [K03362]
* CDKN1A (101671066): cyclin-dependent kinase inhibitor 1 [K06625]
* MAPK1 (101671073): mitogen-activated protein kinase 1 [K04371; EC 2.7.11.24]
* TGFBR1 (101671091): TGF-beta receptor type-1 [K04674; EC 2.7.11.30]
* CCNB3 (101671422): G2/mitotic-specific cyclin-B3 isoform X1 [K21771]
* IL6 (101671465): interleukin-6 [K05405]
* EIF4EBP1 (101671545): eukaryotic translation initiation factor 4E-binding protein 1 [K07205]
* LIN52 (101671565): protein lin-52 homolog isoform X1 [K21775]
* TSC2 (101672308): tuberin isoform X1 [K07207]
* MAPKAPK2 (101672433): MAP kinase-activated protein kinase 2 [K04443; EC 2.7.11.1]
* CDKN2A (101672555): cyclin-dependent kinase inhibitor 2A isoform X1 [K06621]
* NFATC2 (101672676): nuclear factor of activated T-cells, cytoplasmic 2 isoform X1 [K17332]
* CDKN2B (101672835): cyclin-dependent kinase 4 inhibitor B [K04685]
* NFATC1 (101673044): nuclear factor of activated T-cells, cytoplasmic 1 isoform X1 [K04446]
* RBL1 (101673051): retinoblastoma-like protein 1 [K04681]
* CDK4 (101673063): cyclin-dependent kinase 4 isoform X1 [K02089; EC 2.7.11.22]
* ATM (101673428): serine-protein kinase ATM [K04728; EC 2.7.11.1]
* HUS1 (101673982): checkpoint protein HUS1 [K10903]
* NFATC4 (101674042): nuclear factor of activated T-cells, cytoplasmic 4 isoform X2 [K17334]
* TRAF3IP2 (101674127): adapter protein CIKS isoform X1 [K21124]
* GADD45G (101674139): growth arrest and DNA damage-inducible protein GADD45 gamma [K04402]
* CDK1 (101674179): cyclin-dependent kinase 1 [K02087; EC 2.7.11.22, 2.7.11.23]
* VDAC2 (101674296): voltage-dependent anion-selective channel protein 2 isoform X1 [K15040]
* CALM3 (101674862): calmodulin [K02183]
* CALML4 (101674924): LOW QUALITY PROTEIN: calmodulin-like protein 4 [K02183]
* CAPN2 (101675244): calpain-2 catalytic subunit [K03853; EC 3.4.22.53]
* PPP3R2 (101675380): calcineurin subunit B type 2 [K06268]
* PPP3CC (101675854): serine/threonine-protein phosphatase 2B catalytic subunit gamma isoform isoform X1 [K04348; EC 3.1.3.16]
* CDK2 (101675892): cyclin-dependent kinase 2 isoform X1 [K02206; EC 2.7.11.22]
* PPP3CB (101675984): serine/threonine-protein phosphatase 2B catalytic subunit beta isoform isoform X1 [K04348; EC 3.1.3.16]
* TSC1 (101676115): hamartin isoform X1 [K07206]
* MTOR (101676245): serine/threonine-protein kinase mTOR [K07203; EC 2.7.11.1]
* CXCL8 (101676365): interleukin-8 [K10030]
* NFATC3 (101676370): nuclear factor of activated T-cells, cytoplasmic 3 isoform X1 [K17333]
* HIPK3 (101676517): homeodomain-interacting protein kinase 3 isoform X3 [K08826; EC 2.7.11.1]
* PIK3CD (101676567): phosphatidylinositol 4,5-bisphosphate 3-kinase catalytic subunit delta isoform isoform X1 [K00922; EC 2.7.1.153]
* CCNE1 (101676647): G1/S-specific cyclin-E1 [K06626]
* AKT1 (101676895): RAC-alpha serine/threonine-protein kinase [K04456; EC 2.7.11.1]
* CCNA2 (101677173): cyclin-A2 [K06627]
* TGFB2 (101677182): transforming growth factor beta-2 isoform X1 [K13376]
* RHEB (101677712): GTP-binding protein Rheb [K07208]
* HIPK1 (101677728): homeodomain-interacting protein kinase 1 isoform X2 [K08826; EC 2.7.11.1]
* TP53 (101677794): cellular tumor antigen p53 [K04451]
* ITPR1 (101677799): inositol 1,4,5-trisphosphate receptor type 1 isoform X1 [K04958]
* SMAD3 (101677980): mothers against decapentaplegic homolog 3 isoform X1 [K23605]
* MYBL2 (101678125): myb-related protein B isoform X1 [K21769]
* GADD45B (101678248): growth arrest and DNA damage-inducible protein GADD45 beta [K04402]
* TGFB3 (101678400): transforming growth factor beta-3 [K13377]
* ETS1 (101678511): protein C-ets-1 [K02678]
* RBBP4 (101678604): histone-binding protein RBBP4 isoform X1 [K10752]
* E2F2 (101678713): transcription factor E2F2 [K09389]
* MAP2K2 (101678743): dual specificity mitogen-activated protein kinase kinase 2 [K04369; EC 2.7.12.2]
* PPP1CB (101678969): serine/threonine-protein phosphatase PP1-beta catalytic subunit [K06269; EC 3.1.3.16]
* IGFBP3 (101679105): insulin-like growth factor-binding protein 3 [K10138]
* MCU (101679131): calcium uniporter protein, mitochondrial isoform X1 [K20858]
* HIPK2 (101679406): homeodomain-interacting protein kinase 2 isoform X1 [K08826; EC 2.7.11.1]
* VDAC1 (101679422): voltage-dependent anion-selective channel protein 1 [K05862]
* MRE11 (101679664): double-strand break repair protein MRE11A isoform X1 [K10865]
* MAPK3 (101679748): mitogen-activated protein kinase 3 [K04371; EC 2.7.11.24]
* AKT3 (101679776): RAC-gamma serine/threonine-protein kinase isoform X1 [K04456; EC 2.7.11.1]
* MAP2K3 (101679855): dual specificity mitogen-activated protein kinase kinase 3 [K04432; EC 2.7.12.2]
* TGFBR2 (101679858): TGF-beta receptor type-2 [K04388; EC 2.7.11.30]
* RELA (101680239): transcription factor p65 [K04735]
* PIK3R2 (101680399): phosphatidylinositol 3-kinase regulatory subunit beta [K02649]
* CCNA1 (101680443): cyclin-A1 isoform X2 [K06627]
* NFKB1 (101680542): nuclear factor NF-kappa-B p105 subunit isoform X1 [K02580]
* CDC25A (101680806): M-phase inducer phosphatase 1 [K06645; EC 3.1.3.48]
* SQSTM1 (101680892): sequestosome-1 [K14381]
* MAP2K1 (101680975): dual specificity mitogen-activated protein kinase kinase 1 isoform X1 [K04368; EC 2.7.12.2]
* 101681170: calmodulin-like [K02183]
* KRAS (101681333): GTPase KRas isoform X3 [K07827]
* HRAS (101681355): GTPase HRas isoform X1 [K02833]
* 101681446: calmodulin-like protein 3 [K02183]
* PIK3CB (101681650): phosphatidylinositol 4,5-bisphosphate 3-kinase catalytic subunit beta isoform isoform X1 [K00922; EC 2.7.1.153]
* E2F1 (101681681): transcription factor E2F1 isoform X1 [K17454]
* PPP3CA (101682554): serine/threonine-protein phosphatase 2B catalytic subunit alpha isoform isoform X1 [K04348; EC 3.1.3.16]
* NRAS (101683038): GTPase NRas [K07828]
* CCNB1 (101683116): LOW QUALITY PROTEIN: G2/mitotic-specific cyclin-B1 [K05868]
* PIK3R3 (101683594): phosphoinositide-3-kinase regulatory subunit alpha/beta/delta [K02649]
* CCNE2 (101683624): G1/S-specific cyclin-E2 [K06626]
* CALM2 (101683659): calmodulin [K02183]
* PIK3R1 (101683710): phosphatidylinositol 3-kinase regulatory subunit alpha isoform X1 [K02649]
* SLC25A6 (101683729): ADP/ATP translocase 3 [K05863]
* PPID (101683942): peptidyl-prolyl cis-trans isomerase D isoform X1 [K05864; EC 5.2.1.8]
* MAPK14 (101684009): mitogen-activated protein kinase 14 isoform X1 [K04441; EC 2.7.11.24]
* FOXO3 (101684130): forkhead box protein O3 [K09408]
* ITPR2 (101684131): inositol 1,4,5-trisphosphate receptor type 2 [K04959]
* HIPK4 (101684425): homeodomain-interacting protein kinase 4 [K08826; EC 2.7.11.1]
* PIK3CA (101684443): phosphatidylinositol 4,5-bisphosphate 3-kinase catalytic subunit alpha isoform [K00922; EC 2.7.1.153]
* CCND2 (101684525): G1/S-specific cyclin-D2 [K10151]
* MAPK13 (101684873): mitogen-activated protein kinase 13 isoform X1 [K04441; EC 2.7.11.24]
* SERPINE1 (101685128): plasminogen activator inhibitor 1 [K03982]
* SIRT1 (101685196): NAD-dependent protein deacetylase sirtuin-1 [K11411; EC 2.3.1.286]
* RB1 (101685420): retinoblastoma-associated protein [K06618]
* CHEK1 (101685590): serine/threonine-protein kinase Chk1 [K02216; EC 2.7.11.1]
* MRAS (101686122): ras-related protein M-Ras [K07831]
* MAPK12 (101686271): mitogen-activated protein kinase 12 [K04441; EC 2.7.11.24]
* NBN (101686994): nibrin isoform X1 [K10867]
* TRPV4 (101687241): transient receptor potential cation channel subfamily V member 4 [K04973]
* AKT2 (101687324): RAC-beta serine/threonine-protein kinase isoform X1 [K04456; EC 2.7.11.1]
* VDAC3 (101687790): voltage-dependent anion-selective channel protein 3 isoform X1 [K15041]
* ITPR3 (101688102): inositol 1,4,5-trisphosphate receptor type 3 [K04960]
* LIN9 (101688112): protein lin-9 homolog isoform X1 [K21773]
* RAD50 (101688333): DNA repair protein RAD50 isoform X1 [K10866; EC 3.6.-.-]
* PPP3R1 (101688800): calcineurin subunit B type 1 [K06268]
* CALML6 (101688912): calmodulin-like protein 6 isoform X1 [K02183]
* SLC25A5 (101688977): ADP/ATP translocase 2 [K05863]
* 101689041: MHC class I antigen [K06751]
* SLC25A31 (101689099): ADP/ATP translocase 4 [K05863]
* E2F5 (101689271): transcription factor E2F5 [K04682]
* CAPN1 (101689283): calpain-1 catalytic subunit [K01367; EC 3.4.22.52]
* RAD1 (101689331): cell cycle checkpoint protein RAD1 isoform X1 [K02830; EC 3.1.11.2]
* MYC (101689754): myc proto-oncogene protein isoform X3 [K04377]
* MDM2 (101689782): E3 ubiquitin-protein ligase Mdm2 isoform X1 [K06643; EC 2.3.2.27]
* CCND3 (101689940): G1/S-specific cyclin-D3 isoform X1 [K10152]
* RASSF5 (101690092): ras association domain-containing protein 5 isoform X3 [K08015]
* FOXO1 (101690363): forkhead box protein O1 [K07201]
* RAF1 (101690482): RAF proto-oncogene serine/threonine-protein kinase isoform X1 [K04366; EC 2.7.11.1]
* 101690568: MHC class I antigen [K06751]
* CHEK2 (101690611): serine/threonine-protein kinase Chk2 isoform X2 [K06641; EC 2.7.11.1]
* FOXM1 (101690849): forkhead box protein M1 isoform X1 [K09406]
* LIN54 (101690932): protein lin-54 homolog isoform X1 [K21776]
* 101691234: LOW QUALITY PROTEIN: G2/mitotic-specific cyclin-B1-like [K05868]
* CALM1 (101691254): calmodulin [K02183]
* IL1A (101691850): interleukin-1 alpha [K04383]
* SMAD2 (101691860): mothers against decapentaplegic homolog 2 isoform X1 [K04500]
* ZFP36L1 (101692086): zinc finger protein 36, C3H1 type-like 1 [K18753]
* MAPK11 (101692143): mitogen-activated protein kinase 11 isoform X1 [K04441; EC 2.7.11.24]
* TRPM7 (101692155): transient receptor potential cation channel subfamily M member 7 [K04982; EC 2.7.11.1]
* BTRC (101692220): F-box/WD repeat-containing protein 1A isoform X7 [K03362]
* GATA4 (101692299): transcription factor GATA-4 isoform X1 [K09183]
* RRAS2 (101692433): ras-related protein R-Ras2 isoform X1 [K07830]
* LIN37 (101692479): protein lin-37 homolog [K21774]
* E2F4 (101692671): transcription factor E2F4 [K04682]
* 101692695: histone-binding protein RBBP4 [K10752]
* RAD9B (101692808): cell cycle checkpoint control protein RAD9B isoform X1 [K10995]
* 101693321: MHC class I antigen [K06751]
* ZFP36L2 (101693447): zinc finger protein 36, C3H1 type-like 2 [K18753]
* E2F3 (101693488): transcription factor E2F3 isoform X1 [K06620]
* CDK6 (101693655): cyclin-dependent kinase 6 [K02091; EC 2.7.11.22]
* GADD45A (101693694): growth arrest and DNA damage-inducible protein GADD45 alpha [K04402]
* 101693860: MHC class I antigen [K06751]
* PPP1CA (101694049): serine/threonine-protein phosphatase PP1-alpha catalytic subunit [K06269; EC 3.1.3.16]
* SLC25A4 (101694615): ADP/ATP translocase 1 [K05863]
* 106004724: MHC class I antigen [K06751]

[Compounds on the reference map, across all species]
Hydrogen peroxide; Calcium cation; Phosphatidylinositol-3,4,5-trisphosphate; Sirolimus; Hydroxyl radical

The pathway described above: Cellular senescence - Mustela putorius furo (domestic ferret)
KEGG pathway mpuf04218
Class: Cellular Processes > Cell growth and death

Cellular senescence is a state of irreversible cellular arrest and can be triggered by a number of factors, such as telomere shortening, oncogene activation, irradiation, DNA damage and oxidative stress. It is characterized by enlarged flattened morphology, senescence-associated beta-galactosidase (SA-b-gal) activity, secretion of inflammatory cytokines, growth factors and matrix metalloproteinases, as part of the senescence-associated secretory phenotype (SASP). Cellular senescence is functionally associated with many biological processes including aging, tumor suppression, placental biology, embryonic development, and wound healing.

[Related pathways]
* Calcium signaling pathway; FoxO signaling pathway; Cell cycle; p53 signaling pathway; mTOR signaling pathway
